Organism: Cenchrus purpureus
Source: MapMan bin assignment (PLAZA 5.0)

Genes assigned to this bin (2):
- GWHGAORA033737
- GWHGAORA041212

MapMan bin: DNA damage response > homologous recombination repair (HR) > BRCC DNA-damage response complex > component BRCA2
Identifier: 14.3.2.1
Parent bin: DNA damage response > homologous recombination repair (HR) > BRCC DNA-damage response complex
